Pentose phosphate pathway in Pochonia chlamydosporia 170

Class: Carbohydrate degradation. Proteins placed by automatic annotation (unreviewed entries).

Sub-pathway: D-ribose 5-phosphate from D-ribulose 5-phosphate (non-oxidative stage)
Step 1 of 1: ribose-5-phosphate isomerase (EC 5.3.1.6). Genes: VFPPC_07095 (A0A179FAY0)
  aldehydo-D-ribose 5-phosphate = D-ribulose 5-phosphate [RHEA:14657]

Sub-pathway: D-glyceraldehyde 3-phosphate and beta-D-fructose 6-phosphate from D-ribose 5-phosphate and D-xylulose 5-phosphate (non-oxidative stage)
Step 2 of 3: transaldolase (EC 2.2.1.2). Genes: VFPPC_08546 (A0A179FN68)
  D-sedoheptulose 7-phosphate + D-glyceraldehyde 3-phosphate = D-erythrose 4-phosphate + beta-D-fructose 6-phosphate [RHEA:17053]

Sub-pathway: D-ribulose 5-phosphate from D-glucose 6-phosphate (oxidative stage)
Step 1 of 3: glucose-6-phosphate dehydrogenase (NADP(+)) (EC 1.1.1.49); glucose-6-phosphate dehydrogenase [NAD(P)(+)] (EC 1.1.1.363). Genes: VFPPC_05566 (A0A179FG85)
  D-glucose 6-phosphate + NADP(+) = 6-phospho-D-glucono-1,5-lactone + NADPH + H(+) [RHEA:15841]
Step 2 of 3: 6-phosphogluconolactonase (EC 3.1.1.31). Genes: VFPPC_02852 (A0A179FYV2)
  6-phospho-D-glucono-1,5-lactone + H2O = 6-phospho-D-gluconate + H(+) [RHEA:12556]
Step 3 of 3: phosphogluconate dehydrogenase (NADP(+)-dependent, decarboxylating) (EC 1.1.1.44). Genes: VFPPC_05717 (A0A179FFY4), VFPPC_00656 (A0A179G5H3)
  6-phospho-D-gluconate + NADP(+) = D-ribulose 5-phosphate + CO2 + NADPH [RHEA:10116]

Sub-pathway: D-xylulose 5-phosphate from D-ribulose 5-phosphate (non-oxidative stage)
Step 1 of 1: ribulose-phosphate 3-epimerase (EC 5.1.3.1). Genes: VFPPC_00481 (A0A179G4U6)
  D-ribulose 5-phosphate = D-xylulose 5-phosphate [RHEA:13677]
